EMBL GEMs Salsuginibacillus kocurii DSM 18087: Tyrosine, Tryptophan, and Phenylalanine Metabolism
Organism: Salsuginibacillus kocurii DSM 18087
21 reactions and 24 genes.
The model file names no subsystems; reactions are grouped by the subsystem or pathway that their identifiers have in BiGG, VMH, KEGG or MetaCyc, so a group may be only a fragment of its pathway.

1. 3-deoxy-D-arabino-heptulosonate 7-phosphate synthetase (DDPA), EC 2.5.1.54
   D-Erythrose 4-phosphate + H2O + Phosphoenolpyruvate → 2-Dehydro-3-deoxy-D-arabino-heptonate 7-phosphate + Phosphate  (cytosol)
   Genes: WP_018921750.1

2. 3-dehydroquinate synthase (DHQS), EC 4.2.3.4
   2-Dehydro-3-deoxy-D-arabino-heptonate 7-phosphate → 3-Dehydroquinate + Phosphate  (cytosol)
   Genes: WP_018922242.1

3. 3-dehydroquinate dehydratase, irreversible (DHQTi), EC 4.2.1.10
   3-Dehydroquinate → 3-Dehydroshikimate + H2O  (cytosol)
   Genes: WP_018923812.1

4. Shikimate dehydrogenase (SHK3Dr), EC 1.1.1.282
   3-Dehydroshikimate + H+ + NADPH ⇌ NADP+ + Shikimate  (cytosol)
   Genes: WP_018923684.1

5. Shikimate kinase (SHKK), EC 2.7.1.71
   ATP + Shikimate → ADP + H+ + Shikimate 5-phosphate  (cytosol)
   Genes: WP_018922900.1

6. 3-phosphoshikimate 1-carboxyvinyltransferase (PSCVT), EC 2.5.1.19
   Phosphoenolpyruvate + Shikimate 5-phosphate ⇌ 5-O-(1-Carboxyvinyl)-3-phosphoshikimate + Phosphate  (cytosol)
   Genes: WP_018922252.1

7. Chorismate synthase (CHORS), EC 4.2.3.5
   5-O-(1-Carboxyvinyl)-3-phosphoshikimate → Chorismate + Phosphate  (cytosol)
   Genes: WP_018922241.1

8. Anthranilate synthase (ANS), EC 4.1.3.27
   Chorismate + L-Glutamine → Anthranilate + L-Glutamate + H+ + Pyruvate  (cytosol)
   Genes: WP_018923114.1 or (WP_018922244.1 and WP_018924751.1)

9. Anthranilate phosphoribosyltransferase (ANPRT), EC 2.4.2.18
   Anthranilate + 5-Phospho-alpha-D-ribose 1-diphosphate → Diphosphate + N-(5-Phospho-D-ribosyl)anthranilate  (cytosol)
   Genes: WP_018922245.1 or WP_018922998.1 or WP_018923114.1

10. Phosphoribosylanthranilate isomerase (irreversible) (PRAIi), EC 5.3.1.24
   N-(5-Phospho-D-ribosyl)anthranilate → 1-(2-Carboxyphenylamino)-1-deoxy-D-ribulose 5-phosphate  (cytosol)
   Genes: WP_018922247.1

11. Indole-3-glycerol-phosphate synthase (IGPS), EC 4.1.1.48
   1-(2-Carboxyphenylamino)-1-deoxy-D-ribulose 5-phosphate + H+ → C'-(3-Indolyl)-glycerol 3-phosphate + CO2 + H2O  (cytosol)
   Genes: WP_018922246.1

12. Tryptophan synthase (indoleglycerol phosphate) (TRPS1), EC 4.2.1.20
   C'-(3-Indolyl)-glycerol 3-phosphate + L-Serine → Glyceraldehyde 3-phosphate + H2O + L-Tryptophan  (cytosol)
   Genes: WP_018922248.1 and WP_018922249.1

13. Tryptophanase (L-tryptophan) (TRPAS2), EC 4.1.99.1
   H2O + L-Tryptophan ⇌ Indole + Ammonium + Pyruvate  (cytosol)

14. Tryptophan synthase (indole) (TRPS2), EC 4.2.1.20
   Indole + L-Serine → H2O + L-Tryptophan  (cytosol)
   Genes: WP_018922248.1 or WP_018924350.1

15. Phenylalanine transaminase (PHETA1), EC 2.6.1.9
   2-Oxoglutarate + L-Phenylalanine ⇌ L-Glutamate + Phenylpyruvate  (cytosol)
   Genes: WP_018921927.1 or WP_018922250.1 or WP_018923340.1

16. Tyrosine transaminase (TYRTA), EC 2.6.1.1, 2.6.1.5, 2.6.1.57
   2-Oxoglutarate + L-Tyrosine ⇌ 3-(4-Hydroxyphenyl)pyruvate + L-Glutamate  (cytosol)
   Genes: WP_018921927.1 or WP_018922250.1 or WP_018923340.1

17. Indolepyruvate ferredoxin oxidoreductase (phenylpyvurate) (IOR2b)
   CoA + Phenylpyruvate + Ferredoxin (oxidized form 4:2) ⇌ CO2 + H+ + Phenylacetyl-CoA + Ferredoxin (reduced form 4:2)  (cytosol)

18. Indolepyruvate ferredoxin oxidoreductase (IORb)
   CoA + Indolepyruvate + Ferredoxin (oxidized form 4:2) ⇌ CO2 + H+ + Ferredoxin (reduced form 4:2) + S-2-(indol-3-yl)acetyl-CoA  (cytosol)

19. Chorismate mutase (CHORM), EC 5.4.99.5
   Chorismate → Prephenate  (cytosol)
   Genes: WP_018921750.1 or WP_018922243.1 or WP_018924184.1

20. Prephenate dehydrogenase (PPND), EC 1.3.1.12
   NAD+ + Prephenate → 3-(4-Hydroxyphenyl)pyruvate + CO2 + NADH  (cytosol)
   Genes: WP_018922251.1

21. Prephenate dehydratase (PPNDH), EC 4.2.1.91
   H+ + Prephenate → CO2 + H2O + Phenylpyruvate  (cytosol)
   Genes: WP_018924183.1

Genes: WP_018922245.1, WP_018922998.1, WP_018923114.1, WP_018922244.1, WP_018924751.1, WP_018921750.1, WP_018922243.1, WP_018924184.1, WP_018922241.1, WP_018922242.1, WP_018923812.1, WP_018922246.1, WP_018921927.1, WP_018922250.1, WP_018923340.1, WP_018922251.1, WP_018924183.1, WP_018922247.1, WP_018922252.1, WP_018923684.1, WP_018922900.1, WP_018922248.1, WP_018922249.1, WP_018924350.1